Pathway: Terpenoid backbone biosynthesis - Streptomyces kanamyceticus
KEGG pathway ska00900
Organism: Streptomyces kanamyceticus (Prokaryotes > Bacteria > Actinomycetota > Streptomyces)
Derived from the reference map by orthology, which does not show that the pathway is active here.
Class: Metabolism > Metabolism of terpenoids and polyketides

[C5 isoprenoid biosynthesis, non-mevalonate pathway (module M00096, complete in this genome)]
1) D-Glyceraldehyde 3-phosphate + Pyruvate <=> 1-Deoxy-D-xylulose 5-phosphate. Pyruvate + D-Glyceraldehyde 3-phosphate <=> 1-Deoxy-D-xylulose 5-phosphate + CO2 (R05636, EC 2.2.1.7). Catalysed by 1-deoxy-D-xylulose-5-phosphate synthase: dxs (CP970_04365), dxs (CP970_10075).
2) 1-Deoxy-D-xylulose 5-phosphate => 2-C-Methyl-D-erythritol 4-phosphate. 2-C-Methyl-D-erythritol 4-phosphate + NADP+ <=> 1-Deoxy-D-xylulose 5-phosphate + NADPH + H+ (R05688, EC 1.1.1.267). Catalysed by 1-deoxy-D-xylulose-5-phosphate reductoisomerase: CP970_11865.
3) 2-C-Methyl-D-erythritol 4-phosphate => 4-(Cytidine 5'-diphospho)-2-C-methyl-D-erythritol. 2-C-Methyl-D-erythritol 4-phosphate + CTP <=> 4-(Cytidine 5'-diphospho)-2-C-methyl-D-erythritol + Diphosphate (R05633, EC 2.7.7.60). Catalysed by 2-C-methyl-D-erythritol 4-phosphate cytidylyltransferase: CP970_23635.
4) 4-(Cytidine 5'-diphospho)-2-C-methyl-D-erythritol => 2-Phospho-4-(cytidine 5'-diphospho)-2-C-methyl-D-erythritol. 4-(Cytidine 5'-diphospho)-2-C-methyl-D-erythritol + ATP <=> 2-Phospho-4-(cytidine 5'-diphospho)-2-C-methyl-D-erythritol + ADP (R05634, EC 2.7.1.148). Catalysed by 4-diphosphocytidyl-2-C-methyl-D-erythritol kinase: CP970_25615.
5) 2-Phospho-4-(cytidine 5'-diphospho)-2-C-methyl-D-erythritol => 2-C-Methyl-D-erythritol 2,4-cyclodiphosphate. 2-Phospho-4-(cytidine 5'-diphospho)-2-C-methyl-D-erythritol <=> 2-C-Methyl-D-erythritol 2,4-cyclodiphosphate + CMP (R05637, EC 4.6.1.12). Catalysed by 2-C-methyl-D-erythritol 2,4-cyclodiphosphate synthase: CP970_23640.
6) 2-C-Methyl-D-erythritol 2,4-cyclodiphosphate => 1-Hydroxy-2-methyl-2-butenyl 4-diphosphate. 2-C-Methyl-D-erythritol 2,4-cyclodiphosphate + 2 Reduced ferredoxin <=> 1-Hydroxy-2-methyl-2-butenyl 4-diphosphate + H2O + 2 Oxidized ferredoxin (R08689, EC 1.17.7.1). Catalysed by (E)-4-hydroxy-3-methylbut-2-enyl-diphosphate synthase: CP970_04370, CP970_11855. Alternatively: 1-Hydroxy-2-methyl-2-butenyl 4-diphosphate + H2O + Oxidized flavodoxin <=> 2-C-Methyl-D-erythritol 2,4-cyclodiphosphate + Reduced flavodoxin (R10859, EC 1.17.7.3). Catalysed by (E)-4-hydroxy-3-methylbut-2-enyl-diphosphate synthase: CP970_04370, CP970_11855.
7) 1-Hydroxy-2-methyl-2-butenyl 4-diphosphate => Isopentenyl diphosphate. 1-Hydroxy-2-methyl-2-butenyl 4-diphosphate + 2 Reduced ferredoxin + 2 H+ <=> Isopentenyl diphosphate + 2 Oxidized ferredoxin + H2O (R05884, EC 1.17.7.4). Catalysed by 4-hydroxy-3-methylbut-2-en-1-yl diphosphate reductase: CP970_15335.
8) Isopentenyl diphosphate <=> Dimethylallyl diphosphate (R01123, EC 5.3.3.2). Catalysed by isopentenyl-diphosphate Delta-isomerase: CP970_04465.

[C10-C20 isoprenoid biosynthesis, bacteria (module M00364, complete in this genome)]
1) Dimethylallyl diphosphate + Isopentenyl diphosphate => Geranyl diphosphate. Dimethylallyl diphosphate + Isopentenyl diphosphate <=> Diphosphate + Geranyl diphosphate (R01658, EC 2.5.1.1). Catalysed by geranylgeranyl diphosphate synthase, type I: CP970_04390, CP970_14260, CP970_43785.
2) Geranyl diphosphate + Isopentenyl diphosphate => trans,trans-Farnesyl diphosphate. Geranyl diphosphate + Isopentenyl diphosphate <=> Diphosphate + trans,trans-Farnesyl diphosphate (R02003, EC 2.5.1.10). Catalysed by geranylgeranyl diphosphate synthase, type I: CP970_04390, CP970_14260, CP970_43785.
3) trans,trans-Farnesyl diphosphate + Isopentenyl diphosphate => Geranylgeranyl diphosphate. trans,trans-Farnesyl diphosphate + Isopentenyl diphosphate <=> Diphosphate + Geranylgeranyl diphosphate (R02061, EC 2.5.1.29). Catalysed by geranylgeranyl diphosphate synthase, type I: CP970_04390, CP970_14260, CP970_43785.

[Further reactions]
* Acetyl-CoA <=> Acetoacetyl-CoA. 2 Acetyl-CoA <=> CoA + Acetoacetyl-CoA (R00238, EC 2.3.1.9). Catalysed by acetyl-CoA C-acetyltransferase: CP970_01105, CP970_04595, CP970_13515, CP970_18370, CP970_25980.
* trans-Anhydromevalonate 5-phosphate => Isopentenyl phosphate. trans-Anhydromevalonate 5-phosphate <=> Isopentenyl phosphate + CO2 (R12895, EC 4.1.1.126). Catalysed by flavin prenyltransferase: CP970_18425.
* Geranyl diphosphate + Isopentenyl diphosphate => 2-cis,6-trans-Farnesyl diphosphate. Geranyl diphosphate + Isopentenyl diphosphate <=> 2-cis,6-trans-Farnesyl diphosphate + Diphosphate (R08528, EC 2.5.1.68). Catalysed by short-chain Z-isoprenyl diphosphate synthase: CP970_15465, uppS (CP970_31335).
* 1-Hydroxy-2-methyl-2-butenyl 4-diphosphate => Dimethylallyl diphosphate. Dimethylallyl diphosphate + 2 Oxidized ferredoxin + H2O <=> 1-Hydroxy-2-methyl-2-butenyl 4-diphosphate + 2 Reduced ferredoxin + 2 H+ (R08210, EC 1.17.7.4). Catalysed by 4-hydroxy-3-methylbut-2-en-1-yl diphosphate reductase: CP970_15335.
* trans,trans-Farnesyl diphosphate => di-trans,poly-cis-Undecaprenyl diphosphate. trans,trans-Farnesyl diphosphate + 8 Isopentenyl diphosphate <=> di-trans,poly-cis-Undecaprenyl diphosphate + 8 Diphosphate (R06447, EC 2.5.1.31). Catalysed by undecaprenyl diphosphate synthase: CP970_29510.

[Modules complete in this genome]
* C10-C20 isoprenoid biosynthesis, bacteria (M00364)
* C10-C20 isoprenoid biosynthesis, archaea (M00365)
* C5 isoprenoid biosynthesis, non-mevalonate pathway (M00096)
